Organism: Hirondellea gigas. Proteins placed by automatic annotation (unreviewed entries).

Other members. Genes: A0A2P2I0B1

Pathway: biotin biosynthesis (cofactor biosynthesis) in Hirondellea gigas.
